Organism: Rattus norvegicus (translated from human by orthology)

Regulation collected from pathway and interaction resources:
1. Hnf4a induces transcription of [this gene product] [ARACNe-GTEx, ExTRI, NTNU.Curated, PAZAR, DoRothEA confidence D; PMID 14583614]
2. Binding partners, no direction known: Slc7a11 [HPRD, SPIKE; PMID 12763038, 16189514]

Target: Baat
Identifier: Q63276
Protein name: Bile acid-CoA:amino acid N-acyltransferase